Styrene degradation - Pseudomonas plecoglossicida
KEGG pathway ppj00643
Organism: Pseudomonas plecoglossicida (Prokaryotes > Bacteria > other Gammaproteobacteria > Pseudomonas)
Genes are placed on KEGG's reference pathway by orthology. The organism may not use every step.
Class: Metabolism > Xenobiotics biodegradation and metabolism

[Reactions]
  Homogentisate => 4-Maleylacetoacetate. Homogentisate + Oxygen <=> 4-Maleylacetoacetate (R02519, EC 1.13.11.5). Catalysed by homogentisate 1,2-dioxygenase: RK21_00073.
  4-Maleylacetoacetate <=> 4-Fumarylacetoacetate (R03181, EC 5.2.1.2). Catalysed by maleylacetoacetate isomerase: RK21_00075.
  4-Fumarylacetoacetate => Fumarate + Acetoacetate. Acetoacetate + Fumarate <=> 4-Fumarylacetoacetate + H2O (R01364, EC 3.7.1.2). Catalysed by fumarylacetoacetase: RK21_00074.
  Acrylic acid => Propenoyl-CoA. Acetyl-CoA + Acrylic acid <=> Acetate + Propenoyl-CoA (R05509, EC 2.8.3.12). Catalysed by glutaconate CoA-transferase, subunit A: RK21_00247; glutaconate CoA-transferase, subunit B: RK21_00248.
  Acrylamide => Acrylic acid. Acrylic acid + Ammonia <=> Acrylamide + H2O (R05551, EC 3.5.1.4). Catalysed by amidase: RK21_01673, RK21_01855.
  3-Vinylcatechol => 2-Hydroxy-6-oxoocta-2,4,7-trienoate. 3-Vinylcatechol + Oxygen <=> 2-Hydroxy-6-oxoocta-2,4,7-trienoate (R05404, EC 1.13.11.2). Catalysed by catechol 2,3-dioxygenase: RK21_04240.
  2-Hydroxy-6-oxoocta-2,4,7-trienoate => Acrylic acid + 2-Hydroxy-2,4-pentadienoate. 2-Hydroxy-6-oxoocta-2,4,7-trienoate + H2O <=> 2-Hydroxy-2,4-pentadienoate + Acrylic acid (R05362, EC 3.7.1.9). Catalysed by 2-hydroxymuconate-semialdehyde hydrolase: RK21_04238.
  Phenylacetaldehyde => Phenylacetic acid. Phenylacetaldehyde + NAD+ + H2O <=> Phenylacetic acid + NADH + H+ (R02536, EC 1.2.1.39). Catalysed by phenylacetaldehyde dehydrogenase: RK21_02430, RK21_01724.
  2-Phenylacetamide => Phenylacetic acid. 2-Phenylacetamide + H2O <=> Phenylacetic acid + Ammonia (R02540, EC 3.5.1.4). Catalysed by amidase: RK21_01673, RK21_01855.
